One subsystem of EMBL GEMs Knoellia sinensis KCTC 19936, a genome-scale metabolic model of Knoellia sinensis KCTC 19936: 90 reactions and 33 genes.
The model file names no subsystems; reactions are grouped by the subsystem or pathway that their identifiers have in BiGG, VMH, KEGG or MetaCyc, so a group may be only a fragment of its pathway.

- Acetoacetyl-ACP + H+ + NADPH <=> (3R)-3-Hydroxyacyl-[acyl-carrier protein] + NADP+ in the cytosol. 3-oxoacyl-[acyl-carrier-protein] reductase (n-C4:0) (EC 1.1.1.100), encoded by WP_035911145.1 or WP_035912242.1 or WP_035912839.1 or WP_035916429.1 or WP_035917639.1.
- (3R)-3-Hydroxyacyl-[acyl-carrier protein] => But-2-enoyl-[acyl-carrier protein] + H2O in the cytosol. 3-hydroxyacyl-[acyl-carrier-protein] dehydratase (n-C4:0) (EC 4.2.1.58), no gene assigned.
- But-2-enoyl-[acyl-carrier protein] + H+ + NADPH => Butyryl-ACP (n-C4:0ACP) + NADP+ in the cytosol. Enoyl-[acyl-carrier-protein] reductase (NADPH) (n-C4:0) (EC 2.3.1.86), no gene assigned.
- Butyryl-ACP (n-C4:0ACP) + H+ + Malonyl-[acyl-carrier protein] => 3-Oxohexanoyl-[acyl-carrier protein] + Acyl carrier protein + CO2 in the cytosol. 3-oxoacyl-[acyl-carrier-protein] synthase (n-C6:0) (EC 2.3.1.86), encoded by WP_035910681.1.
- 3-Oxohexanoyl-[acyl-carrier protein] + H+ + NADPH <=> (R)-3-Hydroxyhexanoyl-[acyl-carrier protein] + NADP+ in the cytosol. 3-oxoacyl-[acyl-carrier-protein] reductase (n-C6:0) (EC 2.3.1.86), encoded by WP_035911145.1 or WP_035912242.1 or WP_035912839.1 or WP_035916429.1 or WP_035917639.1.
- (R)-3-Hydroxyhexanoyl-[acyl-carrier protein] => H2O + Trans-Hex-2-enoyl-[acyl-carrier protein] in the cytosol. 3-hydroxyacyl-[acyl-carrier-protein] dehydratase (n-C6:0) (EC 4.2.1.59), no gene assigned.
- H+ + NADH + Trans-Hex-2-enoyl-[acyl-carrier protein] => Hexanoyl-ACP (n-C6:0ACP) + NAD+ in the cytosol. Enoyl-[acyl-carrier-protein] reductase (NADH) (n-C6:0) (EC 2.3.1.-), no gene assigned.
- H+ + Hexanoyl-ACP (n-C6:0ACP) + Malonyl-[acyl-carrier protein] => 3-Oxooctanoyl-[acyl-carrier protein] + Acyl carrier protein + CO2 in the cytosol. 3-oxoacyl-[acyl-carrier-protein] synthase (n-C8:0) (EC 2.3.1.86), encoded by WP_035910681.1.
- 3-Oxooctanoyl-[acyl-carrier protein] + H+ + NADPH <=> (R)-3-Hydroxyoctanoyl-[acyl-carrier protein] + NADP+ in the cytosol. 3-oxoacyl-[acyl-carrier-protein] reductase (n-C8:0) (EC 2.3.1.86), encoded by WP_035911145.1 or WP_035912242.1 or WP_035912839.1 or WP_035916429.1 or WP_035917639.1.
- Acyl carrier protein + ATP + Tetradecanoate (n-C14:0) => AMP + Myristoyl-ACP (n-C14:0ACP) + Diphosphate in the cytosol. Acyl-[acyl-carrier-protein] synthetase (n-C14:0) (EC 6.2.1.20), encoded by WP_035917833.1.
- H+ + Malonyl-[acyl-carrier protein] + Myristoyl-ACP (n-C14:0ACP) => 3-Oxohexadecanoyl-[acyl-carrier protein] + Acyl carrier protein + CO2 in the cytosol. 3-oxoacyl-[acyl-carrier-protein] synthase (n-C16:0) (EC 2.3.1.86), encoded by WP_035910681.1.
- 3-Oxohexadecanoyl-[acyl-carrier protein] + H+ + NADPH <=> R-3-hydroxypalmitoyl-[acyl-carrier protein] + NADP+ in the cytosol. 3-oxoacyl-[acyl-carrier-protein] reductase (n-C16:0) (EC 2.3.1.86), encoded by WP_035911145.1 or WP_035912242.1 or WP_035912839.1 or WP_035916429.1 or WP_035917639.1.
- R-3-hydroxypalmitoyl-[acyl-carrier protein] => H2O + Trans-Hexadec-2-enoyl-[acyl-carrier protein] in the cytosol. 3-hydroxyacyl-[acyl-carrier-protein] dehydratase (n-C16:0) (EC 4.2.1.59), no gene assigned.
- H+ + NADH + Trans-Hexadec-2-enoyl-[acyl-carrier protein] => NAD+ + Palmitoyl-ACP (n-C16:0ACP) in the cytosol. Enoyl-[acyl-carrier-protein] reductase (NADH) (n-C16:0) (EC 1.3.1.9), no gene assigned.
- H+ + Malonyl-[acyl-carrier protein] + Palmitoyl-ACP (n-C16:0ACP) => 3-Oxooctadecanoyl-[acyl-carrier protein] + Acyl carrier protein + CO2 in the cytosol. 3-oxoacyl-[acyl-carrier-protein] synthase (n-C18:0) (EC 2.3.1.41), encoded by WP_035910681.1.
- 3-Oxooctadecanoyl-[acyl-carrier protein] + H+ + NADPH <=> (R)-3-Hydroxyoctadecanoyl-[acyl-carrier protein] + NADP+ in the cytosol. 3-oxoacyl-[acyl-carrier-protein] reductase (n-C18:0) (EC 1.1.1.100), encoded by WP_035911145.1 or WP_035912242.1 or WP_035912839.1 or WP_035916429.1 or WP_035917639.1.
- (R)-3-Hydroxyoctadecanoyl-[acyl-carrier protein] => H2O + Trans-octadec-2-enoyl-[acyl-carrier protein] in the cytosol. 3-hydroxyacyl-[acyl-carrier-protein] dehydratase (n-C18:0) (EC 4.2.1.61), no gene assigned.
- H+ + NADPH + Trans-octadec-2-enoyl-[acyl-carrier protein] => NADP+ + Octadecanoyl-ACP (n-C18:0ACP) in the cytosol. Enoyl-[acyl-carrier-protein] reductase (NADPH) (n-C18:0) (EC 1.3.1.10), no gene assigned.
- Acyl carrier protein + ATP + Tetradecenoate (n-C14:1) => AMP + Diphosphate + Cis-tetradec-7-enoyl-[acyl-carrier protein] (n-C14:1) in the cytosol. Acyl-[acyl-carrier-protein] synthetase  (n-C14:1) (EC 6.2.1.20), encoded by WP_035917833.1.
- H+ + Malonyl-[acyl-carrier protein] + Cis-tetradec-7-enoyl-[acyl-carrier protein] (n-C14:1) => 3-oxo-cis-palm-9-eoyl-[acyl-carrier protein] + Acyl carrier protein + CO2 in the cytosol. 3-oxoacyl-[acyl-carrier-protein] synthase (n-C16:1) (EC 2.3.1.41), encoded by WP_035910681.1.
- 3-oxo-cis-palm-9-eoyl-[acyl-carrier protein] + H+ + NADPH => (R)-3-hydroxy-cis-palm-9-eoyl-[acyl-carrier protein] + NADP+ in the cytosol. 3-oxoacyl-[acyl-carrier-protein] reductase (n-C16:1) (EC 1.1.1.100), encoded by WP_035911145.1 or WP_035912242.1 or WP_035912839.1 or WP_035916429.1 or WP_035917639.1.
- (R)-3-hydroxy-cis-palm-9-eoyl-[acyl-carrier protein] => H2O + Trans-3-cis-9-palmitoleoyl-[acyl-carrier protein] in the cytosol. 3-hydroxyacyl-[acyl-carrier-protein] dehydratase (n-C16:1) (EC 4.2.1.61), no gene assigned.
- H+ + NADH + Trans-3-cis-9-palmitoleoyl-[acyl-carrier protein] => Cis-hexadec-9-enoyl-[acyl-carrier protein] (n-C16:1) + NAD+ in the cytosol. Enoyl-[acyl-carrier-protein] reductase (NADH) (n-C16:1) (EC 1.3.1.9), no gene assigned.
- H+ + Cis-hexadec-9-enoyl-[acyl-carrier protein] (n-C16:1) + Malonyl-[acyl-carrier protein] => 3-oxo-cis-vacc-11-enoyl-[acyl-carrier protein] + Acyl carrier protein + CO2 in the cytosol. 3-oxoacyl-[acyl-carrier-protein] synthase (n-C18:1) (EC 2.3.1.179), encoded by WP_035910681.1.
- 3-oxo-cis-vacc-11-enoyl-[acyl-carrier protein] + H+ + NADPH => (R)-3-hydroxy-cis-vacc-11-enoyl-[acyl-carrier protein] + NADP+ in the cytosol. 3-oxoacyl-[acyl-carrier-protein] reductase (n-C18:1) (EC 1.1.1.100), encoded by WP_035911145.1 or WP_035912242.1 or WP_035912839.1 or WP_035916429.1 or WP_035917639.1.
- (R)-3-hydroxy-cis-vacc-11-enoyl-[acyl-carrier protein] => H2O + Trans-3-cis-11-vacceoyl-[acyl-carrier protein] in the cytosol. 3-hydroxyacyl-[acyl-carrier-protein] dehydratase (n-C18:1) (EC 4.2.1.61), no gene assigned.
- H+ + NADH + Trans-3-cis-11-vacceoyl-[acyl-carrier protein] => NAD+ + Cis-octadec-11-enoyl-[acyl-carrier protein] (n-C18:1) in the cytosol. Enoyl-[acyl-carrier-protein] reductase (NADH) (n-C18:1) (EC 1.3.1.9), no gene assigned.
- Acyl carrier protein + ATP + Hexadecanoate (n-C16:0) => AMP + Palmitoyl-ACP (n-C16:0ACP) + Diphosphate in the cytosol. Acyl-[acyl-carrier-protein] synthetase  (n-C16:0) (EC 6.2.1.20), encoded by WP_035917833.1.
- Acyl carrier protein + ATP + Hexadecenoate (n-C16:1) => AMP + Cis-hexadec-9-enoyl-[acyl-carrier protein] (n-C16:1) + Diphosphate in the cytosol. Acyl-[acyl-carrier-protein] synthetase  (n-C16:1), encoded by WP_035917833.1.
- Acyl carrier protein + ATP + Octadecenoate (n-C18:1) => AMP + Cis-octadec-11-enoyl-[acyl-carrier protein] (n-C18:1) + Diphosphate in the cytosol. Acyl-[acyl-carrier-protein] synthetase  (n-C18:1), encoded by WP_035917833.1.
- Acyl carrier protein + ATP + Decanoate (n-C10:0) => AMP + Decanoyl-ACP (n-C10:0ACP) + Diphosphate in the cytosol. Acyl-[acyl-carrier-protein] synthetase  (n-C10:0) (EC 6.2.1.20), no gene assigned.
- Decanoyl-ACP (n-C10:0ACP) + H+ + Malonyl-[acyl-carrier protein] => 3-Oxododecanoyl-[acyl-carrier protein] + Acyl carrier protein + CO2 in the cytosol. 3-oxoacyl-[acyl-carrier-protein] synthase (n-C12:0) (EC 2.3.1.86), encoded by WP_035910681.1.
- 3-Oxododecanoyl-[acyl-carrier protein] + H+ + NADPH <=> (R)-3-Hydroxydodecanoyl-[acyl-carrier protein] + NADP+ in the cytosol. 3-oxoacyl-[acyl-carrier-protein] reductase (n-C12:0) (EC 2.3.1.86), encoded by WP_035911145.1 or WP_035912242.1 or WP_035912839.1 or WP_035916429.1 or WP_035917639.1.
- Acyl carrier protein + ATP + Octanoate (n-C8:0) => AMP + Octanoyl-ACP (n-C8:0ACP) + Diphosphate in the cytosol. Acyl-[acyl-carrier-protein] synthetase  (n-C8:0) (EC 6.2.1.), no gene assigned.
- H+ + Malonyl-[acyl-carrier protein] + Octanoyl-ACP (n-C8:0ACP) => 3-Oxodecanoyl-[acyl-carrier protein] + Acyl carrier protein + CO2 in the cytosol. 3-oxoacyl-[acyl-carrier-protein] synthase (n-C10:0) (EC 2.3.1.86), encoded by WP_035910681.1.
- 3-Oxodecanoyl-[acyl-carrier protein] + H+ + NADPH <=> (R)-3-Hydroxydecanoyl-[acyl-carrier protein] + NADP+ in the cytosol. 3-oxoacyl-[acyl-carrier-protein] reductase (n-C10:0) (EC 2.3.1.86), encoded by WP_035911145.1 or WP_035912242.1 or WP_035912839.1 or WP_035916429.1 or WP_035917639.1.
- (R)-3-Hydroxydecanoyl-[acyl-carrier protein] => H2O + Trans-Dec-2-enoyl-[acyl-carrier protein] in the cytosol. 3-hydroxyacyl-[acyl-carrier-protein] dehydratase (n-C10:0) (EC 4.2.1.59), no gene assigned.
- Trans-Dec-2-enoyl-[acyl-carrier protein] <=> Cis-dec-3-enoyl-[acyl-carrier protein] (n-C10:1) in the cytosol. Trans-2-decenoyl-ACP isomerase, no gene assigned.
- Cis-dec-3-enoyl-[acyl-carrier protein] (n-C10:1) + H+ + Malonyl-[acyl-carrier protein] => 3-oxo-cis-dodec-5-enoyl-[acyl-carrier protein] + Acyl carrier protein + CO2 in the cytosol. 3-oxoacyl-[acyl-carrier-protein] synthase (n-C12:1) (EC 2.3.1.41), encoded by WP_035910681.1.
- 3-oxo-cis-dodec-5-enoyl-[acyl-carrier protein] + H+ + NADPH => (R)-3-hydroxy-cis-dodec-5-enoyl-[acyl-carrier protein] + NADP+ in the cytosol. 3-oxoacyl-[acyl-carrier-protein] reductase (n-C12:1) (EC 1.1.1.100), encoded by WP_035911145.1 or WP_035912242.1 or WP_035912839.1 or WP_035916429.1 or WP_035917639.1.
- (R)-3-hydroxy-cis-dodec-5-enoyl-[acyl-carrier protein] => H2O + Trans-3-cis-5-dodecenoyl-[acyl-carrier protein] in the cytosol. 3-hydroxyacyl-[acyl-carrier-protein] dehydratase (n-C12:1) (EC 4.2.1.61), no gene assigned.
- H+ + NADH + Trans-3-cis-5-dodecenoyl-[acyl-carrier protein] => Cis-dodec-5-enoyl-[acyl-carrier protein] (n-C12:1) + NAD+ in the cytosol. Enoyl-[acyl-carrier-protein] reductase (NADH) (n-C12:1) (EC 1.3.1.9), no gene assigned.
- Cis-dodec-5-enoyl-[acyl-carrier protein] (n-C12:1) + H+ + Malonyl-[acyl-carrier protein] => 3-oxo-cis-myristol-7-eoyl-[acyl-carrier protein] + Acyl carrier protein + CO2 in the cytosol. 3-oxoacyl-[acyl-carrier-protein] synthase (n-C14:1) (EC 2.3.1.41), encoded by WP_035910681.1.
- 3-oxo-cis-myristol-7-eoyl-[acyl-carrier protein] + H+ + NADPH => (R)-3-hydroxy-cis-myristol-7-eoyl-[acyl-carrier protein] + NADP+ in the cytosol. 3-oxoacyl-[acyl-carrier-protein] reductase (n-C14:1) (EC 1.1.1.100), encoded by WP_035911145.1 or WP_035912242.1 or WP_035912839.1 or WP_035916429.1 or WP_035917639.1.
- (R)-3-hydroxy-cis-myristol-7-eoyl-[acyl-carrier protein] => H2O + Trans-3-cis-7-myristoleoyl-[acyl-carrier protein] in the cytosol. 3-hydroxyacyl-[acyl-carrier-protein] dehydratase (n-C14:1) (EC 4.2.1.61), no gene assigned.
- H+ + NADH + Trans-3-cis-7-myristoleoyl-[acyl-carrier protein] => NAD+ + Cis-tetradec-7-enoyl-[acyl-carrier protein] (n-C14:1) in the cytosol. Enoyl-[acyl-carrier-protein] reductase (NADH) (n-C14:1) (EC 1.3.1.9), no gene assigned.
- Dodecanoyl-ACP (n-C12:0ACP) + H+ + Malonyl-[acyl-carrier protein] => 3-Oxotetradecanoyl-[acyl-carrier protein] + Acyl carrier protein + CO2 in the cytosol. 3-oxoacyl-[acyl-carrier-protein] synthase (n-C14:0) (EC 2.3.1.86), encoded by WP_035910681.1.
- 3-Oxotetradecanoyl-[acyl-carrier protein] + H+ + NADPH <=> (R)-3-Hydroxytetradecanoyl-[acyl-carrier protein] + NADP+ in the cytosol. 3-oxoacyl-[acyl-carrier-protein] reductase (n-C14:0) (EC 2.3.1.86), encoded by WP_035911145.1 or WP_035912242.1 or WP_035912839.1 or WP_035916429.1 or WP_035917639.1.
- 2 D-Alanine + ATP <=> ADP + D-Alanyl-D-alanine + H+ + Phosphate in the cytosol. D-alanine-D-alanine ligase (reversible) (EC 6.3.2.4), encoded by WP_035916655.1.
- D-Alanyl-D-alanine + ATP + UDP-N-acetylmuramoyl-L-alanyl-D-gamma-glutamyl-meso-2,6-diaminopimelate => ADP + H+ + Phosphate + UDP-N-acetylmuramoyl-L-alanyl-D-glutamyl-meso-2,6-diaminopimeloyl-D-alanyl-D-alanine in the cytosol. UDP-N-acetylmuramoyl-L-alanyl-D-glutamyl-meso-2,6-diaminopimeloyl-D-alanyl-D-alanine synthetase (EC 6.3.2.10), encoded by WP_035913907.1.
- Undecaprenyl phosphate + UDP-N-acetylmuramoyl-L-alanyl-D-glutamyl-meso-2,6-diaminopimeloyl-D-alanyl-D-alanine => Undecaprenyl-diphospho-N-acetylmuramoyl-L-alanyl-D-glutamyl-meso-2,6-diaminopimeloyl-D-alanyl-D-alanine + UMP in the cytosol. Phospho-N-acetylmuramoyl-pentapeptide-transferase (meso-2,6-diaminopimelate) (EC 2.7.8.13), encoded by WP_035913910.1.
- UDP-N-acetyl-D-glucosamine + Undecaprenyl-diphospho-N-acetylmuramoyl-L-alanyl-D-glutamyl-meso-2,6-diaminopimeloyl-D-alanyl-D-alanine => H+ + Undecaprenyl-diphospho-N-acetylmuramoyl-(N-acetylglucosamine)-L-ala-D-glu-meso-2,6-diaminopimeloyl-D-ala-D-ala + UDP in the cytosol. UDP-N-acetylglucosamine-N-acetylmuramyl-(pentapeptide)pyrophosphoryl-undecaprenol N-acetylglucosamine transferase (EC 2.4.1.227), encoded by WP_052109523.1.
- Undecaprenyl-diphospho-N-acetylmuramoyl-(N-acetylglucosamine)-L-ala-D-glu-meso-2,6-diaminopimeloyl-D-ala-D-ala [cytosol] <=> Undecaprenyl-diphospho-N-acetylmuramoyl-(N-acetylglucosamine)-L-ala-D-glu-meso-2,6-diaminopimeloyl-D-ala-D-ala [extracellular space]. PBP substrate translocator, encoded by WP_052109579.1.
- Ethanolamine => Acetaldehyde + Ammonium in the cytosol. Ethanolamine ammonia-lyase (EC 4.3.1.7), no gene assigned.
- ATP [cytosol] + CoA [cytosol] + Decanoate (n-C10:0) [periplasm] + H+ [periplasm] => AMP [cytosol] + Decanoyl-CoA (n-C10:0CoA) [cytosol] + H+ [cytosol] + Diphosphate [cytosol]. Fatty-acid-CoA ligase (decanoate transport via vectoral Co-A coupling), encoded by WP_035914178.1 or WP_035917833.1 or WP_035918121.1.
- Decanoyl-CoA (n-C10:0CoA) + H2O => CoA + Decanoate (n-C10:0) + H+ in the cytosol. Fatty-acid-CoA thioesterase (decanoate) (EC 3.1.2.2), encoded by WP_035911815.1.
- ATP [cytosol] + CoA [cytosol] + Dodecanoate (n-C12:0) [periplasm] + H+ [periplasm] => AMP [cytosol] + Dodecanoyl-CoA (n-C12:0CoA) [cytosol] + H+ [cytosol] + Diphosphate [cytosol]. Fatty-acid-CoA ligase (dodecanoate transport via vectoral Co-A coupling), encoded by WP_035914178.1 or WP_035917833.1 or WP_035918121.1.
- Dodecanoyl-CoA (n-C12:0CoA) + H2O => CoA + Dodecanoate (n-C12:0) + H+ in the cytosol. Fatty-acid-CoA thioesterase (dodecanoate) (EC 3.1.2.2), encoded by WP_035911815.1.
- ATP [cytosol] + CoA [cytosol] + H+ [periplasm] + Tetradecanoate (n-C14:0) [periplasm] => AMP [cytosol] + H+ [cytosol] + Diphosphate [cytosol] + Tetradecanoyl-CoA (n-C14:0CoA) [cytosol]. Fatty-acid-CoA ligase (tetradecanoate transport via vectoral Co-A coupling), encoded by WP_035914178.1 or WP_035917833.1 or WP_035918121.1.
- H2O + Tetradecanoyl-CoA (n-C14:0CoA) => CoA + H+ + Tetradecanoate (n-C14:0) in the cytosol. Fatty-acid-CoA thioesterase (tetradecanoate) (EC 3.1.2.2), encoded by WP_035911815.1 or WP_084072194.1.
- ATP [cytosol] + CoA [cytosol] + H+ [periplasm] + Tetradecenoate (n-C14:1) [periplasm] => AMP [cytosol] + H+ [cytosol] + Diphosphate [cytosol] + Tetradecenoyl-CoA (n-C14:1CoA) [cytosol]. Fatty-acid-CoA ligase (tetradecenoate transport via vectoral Co-A coupling), encoded by WP_035914178.1 or WP_035917833.1 or WP_035918121.1.
- H2O + Tetradecenoyl-CoA (n-C14:1CoA) => CoA + H+ + Tetradecenoate (n-C14:1) in the cytosol. Fatty-acid-CoA thioesterase (tetradecenoate), encoded by WP_035911815.1.
- ATP [cytosol] + CoA [cytosol] + H+ [periplasm] + Hexadecanoate (n-C16:0) [periplasm] => AMP [cytosol] + H+ [cytosol] + Palmitoyl-CoA (n-C16:0CoA) [cytosol] + Diphosphate [cytosol]. Fatty-acid-CoA ligase (hexadecanoate transport via vectoral Co-A coupling), encoded by WP_035914178.1 or WP_035917833.1 or WP_035918121.1.
- H2O + Palmitoyl-CoA (n-C16:0CoA) => CoA + H+ + Hexadecanoate (n-C16:0) in the cytosol. Fatty-acid-CoA thioesterase (hexadecanoate) (EC 3.1.2.22), encoded by WP_035911815.1 or WP_084072194.1.
- ATP [cytosol] + CoA [cytosol] + H+ [periplasm] + Hexadecenoate (n-C16:1) [periplasm] => AMP [cytosol] + H+ [cytosol] + Hexadecenoyl-CoA (n-C16:1CoA) [cytosol] + Diphosphate [cytosol]. Fatty-acid-CoA ligase (hexadecenoate transport via vectoral Co-A coupling), encoded by WP_035914178.1 or WP_035917833.1 or WP_035918121.1.
- H2O + Hexadecenoyl-CoA (n-C16:1CoA) => CoA + H+ + Hexadecenoate (n-C16:1) in the cytosol. Fatty-acid-CoA thioesterase (hexadecenoate), encoded by WP_035911815.1 or WP_084072194.1.
- ATP [cytosol] + CoA [cytosol] + H+ [periplasm] + Octadecanoate (n-C18:0) [periplasm] => AMP [cytosol] + H+ [cytosol] + Diphosphate [cytosol] + Stearoyl-CoA (n-C18:0CoA) [cytosol]. Fatty-acid-CoA ligase (octadecanoate transport via vectoral Co-A coupling), encoded by WP_035914178.1 or WP_035917833.1 or WP_035918121.1.
- H2O + Stearoyl-CoA (n-C18:0CoA) => CoA + H+ + Octadecanoate (n-C18:0) in the cytosol. Fatty-acid-CoA thioesterase (octadecanoate) (EC 3.1.2.2), encoded by WP_035911815.1.
- ATP [cytosol] + CoA [cytosol] + H+ [periplasm] + Octadecenoate (n-C18:1) [periplasm] => AMP [cytosol] + H+ [cytosol] + Octadecenoyl-CoA (n-C18:1CoA) [cytosol] + Diphosphate [cytosol]. Fatty-acid-CoA ligase (octadecenoate transport via vectoral Co-A coupling), encoded by WP_035914178.1 or WP_035917833.1 or WP_035918121.1.
- H2O + Octadecenoyl-CoA (n-C18:1CoA) => CoA + H+ + Octadecenoate (n-C18:1) in the cytosol. Fatty-acid-CoA thioesterase (octadecenoate), encoded by WP_035911815.1.
- ATP [cytosol] + CoA [cytosol] + H+ [periplasm] + Hexanoate (n-C6:0) [periplasm] => AMP [cytosol] + H+ [cytosol] + Hexanoyl-CoA (n-C6:0CoA) [cytosol] + Diphosphate [cytosol]. Fatty-acid-CoA ligase (hexanoate transport via vectoral Co-A coupling), encoded by WP_035914178.1 or WP_035917833.1 or WP_035918121.1.
- H2O + Hexanoyl-CoA (n-C6:0CoA) => CoA + H+ + Hexanoate (n-C6:0) in the cytosol. Fatty-acid-CoA thioesterase (hexanoate), encoded by WP_035911815.1.
- ATP [cytosol] + CoA [cytosol] + H+ [periplasm] + Octanoate (n-C8:0) [periplasm] => AMP [cytosol] + H+ [cytosol] + Octanoyl-CoA (n-C8:0CoA) [cytosol] + Diphosphate [cytosol]. Fatty-acid-CoA ligase (octanoate transport via vectoral Co-A coupling), encoded by WP_035914178.1 or WP_035917833.1 or WP_035918121.1.
- H2O + Octanoyl-CoA (n-C8:0CoA) => CoA + H+ + Octanoate (n-C8:0) in the cytosol. Fatty-acid-CoA thioesterase (octanoate), encoded by WP_035911815.1.
- Acetyl-CoA + D-Glucosamine 1-phosphate => N-Acetyl-D-glucosamine 1-phosphate + CoA + H+ in the cytosol. Glucosamine-1-phosphate N-acetyltransferase (EC 2.3.1.157), encoded by WP_035914593.1.
- N-Acetyl-D-glucosamine 1-phosphate + H+ + UTP => Diphosphate + UDP-N-acetyl-D-glucosamine in the cytosol. UDP-N-acetylglucosamine diphosphorylase (EC 2.7.7.23), encoded by WP_035914593.1.
- Phosphoenolpyruvate + UDP-N-acetyl-D-glucosamine => Phosphate + UDP-N-acetyl-3-O-(1-carboxyvinyl)-D-glucosamine in the cytosol. UDP-N-acetylglucosamine 1-carboxyvinyltransferase (EC 2.5.1.7), encoded by WP_035914138.1.
- H+ + NADPH + UDP-N-acetyl-3-O-(1-carboxyvinyl)-D-glucosamine => NADP+ + UDP-N-acetylmuramate in the cytosol. UDP-N-acetylenolpyruvoylglucosamine reductase (EC 1.3.1.98), encoded by WP_035913422.1.
- L-Alanine + ATP + UDP-N-acetylmuramate => ADP + H+ + Phosphate + UDP-N-acetylmuramoyl-L-alanine in the cytosol. UDP-N-acetylmuramoyl-L-alanine synthetase (EC 6.3.2.8), encoded by WP_035913915.1.
- ATP + D-Glutamate + UDP-N-acetylmuramoyl-L-alanine => ADP + H+ + Phosphate + UDP-N-acetylmuramoyl-L-alanyl-D-glutamate in the cytosol. UDP-N-acetylmuramoyl-L-alanyl-D-glutamate synthetase (EC 6.3.2.9), encoded by WP_052109521.1.
- Meso-2,6-Diaminoheptanedioate + ATP + UDP-N-acetylmuramoyl-L-alanyl-D-glutamate => ADP + H+ + Phosphate + UDP-N-acetylmuramoyl-L-alanyl-D-gamma-glutamyl-meso-2,6-diaminopimelate in the cytosol. UDP-N-acetylmuramoyl-L-alanyl-D-glutamyl-meso-2,6-diaminopimelate synthetase (EC 6.3.2.13), encoded by WP_052109519.1.
- D-Glucose 1-phosphate + H+ + UTP => Diphosphate + UDPglucose in the cytosol. UTP-glucose-1-phosphate uridylyltransferase (irreversible) (EC 2.7.7.9), encoded by WP_035919004.1.
- H2O + 2 NAD+ + UDPglucose => 3 H+ + 2 NADH + UDP-D-glucuronate in the cytosol. UDPglucose 6-dehydrogenase (EC 1.1.1.22), encoded by WP_035915182.1 or WP_035916183.1.
- D-Fructose 6-phosphate + L-Glutamine => D-Glucosamine 6-phosphate + L-Glutamate in the cytosol. Glutamine-fructose-6-phosphate transaminase (EC 2.6.1.16), encoded by WP_035914670.1 or WP_035918027.1 or WP_035918303.1.
- D-Glucosamine 1-phosphate <=> D-Glucosamine 6-phosphate in the cytosol. Phosphoglucosamine mutase (EC 5.4.2.10), no gene assigned.
- D-Glutamate <=> L-Glutamate in the cytosol. Glutamate racemase (EC 5.1.1.3), encoded by WP_035911202.1.
- H2O + 1D-myo-Inositol 1-phosphate => Myo-Inositol + Phosphate in the cytosol. Myo-inositol 1-phosphatase (EC 3.1.3.25), encoded by WP_035914066.1 or WP_035916272.1.
- H2O + Undecaprenyl diphosphate => H+ + Phosphate + Undecaprenyl phosphate in the cytosol. Undecaprenyl-diphosphatase, encoded by WP_084072111.1.
- GDP-D-mannose + H2O => GMP + 2 H+ + D-Mannose 1-phosphate in the cytosol. GDP-mannose phyrophosphatase (EC 3.6.1.21), no gene assigned.
- GDP + H+ + D-Mannose 1-phosphate => GDP-D-mannose + Phosphate in the cytosol. Mannose-1-phosphate guanylyltransferase (GDP) (EC 2.7.7.22), encoded by WP_035919353.1.

Genes: WP_035911145.1, WP_035912242.1, WP_035912839.1, WP_035916429.1, WP_035917639.1, WP_035910681.1, WP_035917833.1, WP_035916655.1, WP_035911815.1, WP_084072194.1, WP_035914178.1, WP_035918121.1, WP_035914593.1, WP_035919004.1, WP_035914670.1, WP_035918027.1, WP_035918303.1, WP_035911202.1, WP_035919353.1, WP_035914066.1, WP_035916272.1, WP_035913910.1, WP_052109519.1, WP_052109579.1, WP_035914138.1, WP_052109523.1, WP_052109521.1, WP_035913915.1, WP_035913422.1, WP_084072111.1, WP_035915182.1, WP_035916183.1, WP_035913907.1

Subsystem: Cell Envelope Biosynthesis